Organism: Homo sapiens
Modification: phosphorylation
Evidence: text mining, prediction, high-throughput screens or automatic expansion of pathway diagrams; not curated as such by hand; the effect may be indirect

Proteins and sites reported downstream:
JUN: Ser63 [REACH; PMID 28205653]
RPS6KB1: Ser447 [REACH; PMID 28205653]
STAT2: Tyr690 [REACH; PMID 28205653]
STAT5A: Tyr694 [REACH; PMID 28205653]
WNK1: Thr60 [REACH; PMID 28205653]

Upstream protein: SLC39A7
Protein name: Zinc transporter SLC39A7